# C5-Branched dibasic acid metabolism - Methylorubrum populi
KEGG pathway mpo00660
Organism: Methylorubrum populi (Prokaryotes > Bacteria > Alphaproteobacteria > Methylorubrum)
Projected from a reference pathway through KEGG orthologs, so not all of it need apply to this organism.
Class: Metabolism > Carbohydrate metabolism

## Isoleucine biosynthesis, pyruvate => 2-oxobutanoate (module M00535, partly present)
1. Pyruvate => (R)-2-Methylmalate. Reaction R07399. No gene is listed for this step.
2. (R)-2-Methylmalate <=> 2-Methylmaleate. (R)-2-Methylmalate <=> 2-Methylmaleate + H2O (R03896, EC 4.2.1.35). Catalysed by 3-isopropylmalate/(R)-2-methylmalate dehydratase large subunit: Mpop_4879; 3-isopropylmalate/(R)-2-methylmalate dehydratase small subunit: Mpop_0372.
3. 2-Methylmaleate <=> D-erythro-3-Methylmalate. 2-Methylmaleate + H2O <=> D-erythro-3-Methylmalate (R03898, EC 4.2.1.35). Catalysed by 3-isopropylmalate/(R)-2-methylmalate dehydratase large subunit: Mpop_4879; 3-isopropylmalate/(R)-2-methylmalate dehydratase small subunit: Mpop_0372.
4. D-erythro-3-Methylmalate <=> 2-Oxobutanoate. 2-Oxobutanoate + CO2 + NADH + H+ <=> D-erythro-3-Methylmalate + NAD+ (R00994, EC 1.1.1.85). Catalysed by 3-isopropylmalate dehydrogenase: Mpop_2452.

## Further reactions
  Pyruvate => (S)-2-Acetolactate. (S)-2-Acetolactate + CO2 <=> 2 Pyruvate (R00226, EC 2.2.1.6). Catalysed by acetolactate synthase I/II/III large subunit: Mpop_5404; acetolactate synthase I/III small subunit: Mpop_5406.
  Propanoyl-CoA + Glyoxylate <=> L-erythro-3-Methylmalyl-CoA (R00934, EC 4.1.3.24). Catalysed by malyl-CoA/(S)-citramalyl-CoA lyase: Mpop_1754, Mpop_4390.
  L-erythro-3-Methylmalyl-CoA <=> 2-Methylfumaryl-CoA. L-erythro-3-Methylmalyl-CoA <=> 2-Methylfumaryl-CoA + H2O (R05076, EC 4.2.1.148). Catalysed by 2-methylfumaryl-CoA hydratase: Mpop_4037.
  Itaconate <=> Itaconyl-CoA. ATP + Itaconate + CoA <=> ADP + Orthophosphate + Itaconyl-CoA (R02404, EC 6.2.1.5). Catalysed by succinyl-CoA synthetase alpha subunit: Mpop_1585; succinyl-CoA synthetase beta subunit: Mpop_1586.
  (3S)-Citramalyl-CoA <=> Pyruvate. (3S)-Citramalyl-CoA <=> Acetyl-CoA + Pyruvate (R00237, EC 4.1.3.25). Catalysed by malyl-CoA/(S)-citramalyl-CoA lyase: Mpop_1754, Mpop_4390.
